Histidine biosynthesis I

Organism: Sesamum indicum
Source: Plant Reactome R-SIN-1119509; GO: L-histidine biosynthetic process (GO:0000105)

Inferred computationally, by protein orthology, from the curated rice pathway; names of forms and residue numbers follow that pathway's proteins.

Parent pathway: Amino acid biosynthesis

Steps, following the curated links (steps without a link are placed after those that make their inputs):

Reaction 1: N-(5'-phospho-D-ribosylformimino)-5-amino-1-(5''-phosphoribosyl)-4- imidazole carboxamide isomerase
Reaction: phosphoribosylformiminoAICAR-phosphate -> phosphoribulosylformimino-AICAR-P
Location: plastid stroma
Catalysed by: SIN_1013034, 1-(5-phosphoribosyl)-5-[(5-phosphoribosylamino)methylideneamino]imidazole-4-carboxamide isomerase activity (EC 5.3.1.16)
Where:
  phosphoribosylformiminoAICAR-phosphate = 1-(5-phospho-beta-D-ribosyl)-5-[(5-phospho-beta-D-ribosylamino)methylideneamino]imidazole-4-carboxamide
  phosphoribulosylformimino-AICAR-P = 5-[(5-phospho-1-deoxy-D-ribulos-1-ylimino)methylamino]-1-(5-phospho-beta-D-ribosyl)imidazole-4-carboxamide
Leads to: step 2

Reaction 2: Imidazoleglycerol phosphate synthase
Reaction: phosphoribulosylformimino-AICAR-P + L-Gln -> D-erythro-imidazole-glycerol-phosphate + L-Glu + AICAR
Location: plastid stroma
Catalysed by: SIN_1013034, pentosyltransferase activity (EC 2.4.2)
Where:
  L-Gln = L-glutamine zwitterion
  D-erythro-imidazole-glycerol-phosphate = D-erythro-1-(imidazol-4-yl)glycerol 3-phosphate
  L-Glu = L-glutamate(1-)
  AICAR = 5-amino-1-(5-phospho-D-ribosyl)imidazole-4-carboxamide(2-)
Leads to: step 3

Reaction 3: Imidazoleglycerol-phosphate dehydratase
Reaction: D-erythro-imidazole-glycerol-phosphate -> imidazole acetol-phosphate + H2O
Location: plastid stroma
Catalysed by: Homologues of imidazoleglycerol-phosphate dehydratase (LOC_OS04G52710.1), imidazoleglycerol-phosphate dehydratase activity (EC 4.2.1.19)
Where:
  imidazole acetol-phosphate = 3-(imidazol-4-yl)-2-oxopropyl dihydrogen phosphate
  Homologues of imidazoleglycerol-phosphate dehydratase (LOC_OS04G52710.1) = any of SIN_1016351, LOC105156994, SIN_1016352, LOC105171349
Leads to: step 4

Reaction 4: Histidinol-phosphate aminotransferase
Reaction: imidazole acetol-phosphate + L-Glu -> L-histidinol-phosphate + 2OG
Location: plastid stroma
Catalysed by: Homologues of histidinol-phosphate transferase (LOC_OS02G47940.1), L-histidinol-phosphate:2-oxoglutarate transaminase activity (EC 2.6.1.9)
Where:
  2OG = 2-oxoglutarate(2-)
  Homologues of histidinol-phosphate transferase (LOC_OS02G47940.1) = any of SIN_1026744, SIN_1018148

Reaction 5: ATP phosphoribosyltransferase
Reaction: PRPP + ATP -> phosphoribosyl-ATP + PPi
Location: plastid stroma
Catalysed by: Homologues of ATP phosphoribosyltransferase (LOC_OS03G04169.1), ATP phosphoribosyltransferase activity (EC 2.4.2.17)
Where:
  PRPP = 5-O-phosphono-alpha-D-ribofuranosyl diphosphate
  phosphoribosyl-ATP = 1-(5-phospho-D-ribosyl)-ATP
  Homologues of ATP phosphoribosyltransferase (LOC_OS03G04169.1) = any of SIN_1022907, SIN_1026025

Members (9): LOC105156994, LOC105171349, SIN_1013034, SIN_1016351, SIN_1016352, SIN_1018148, SIN_1022907, SIN_1026025, SIN_1026744